MapMan bin: Chromatin organisation > DNA methylation > ROS1-mediated DNA demethylation > ROS1-recruitment complex
Species: Oryza sativa Kitaake
Database: MapMan bin assignment (PLAZA 5.0)
Identifier: 12.5.3.2
Parent bin: Chromatin organisation > DNA methylation > ROS1-mediated DNA demethylation
Child terms with annotated genes: Chromatin organisation > DNA methylation > ROS1-mediated DNA demethylation > ROS1-recruitment complex > component IDM1 (2); Chromatin organisation > DNA methylation > ROS1-mediated DNA demethylation > ROS1-recruitment complex > transposon-derived factor HDP1 (1); Chromatin organisation > DNA methylation > ROS1-mediated DNA demethylation > ROS1-recruitment complex > transposon-derived factor HDP2 (1)

Chromatin organisation > DNA methylation > ROS1-mediated DNA demethylation > ROS1-recruitment complex > component IDM1 (2):
OsKitaake04g134600, OsKitaake04g320900

Chromatin organisation > DNA methylation > ROS1-mediated DNA demethylation > ROS1-recruitment complex > transposon-derived factor HDP1 (1):
- OsKitaake04g269000

Chromatin organisation > DNA methylation > ROS1-mediated DNA demethylation > ROS1-recruitment complex > transposon-derived factor HDP2 (1):
- OsKitaake02g058600
